Organism: Rattus norvegicus (translated from human by orthology)
Modification: phosphorylation
Evidence: text mining, prediction, high-throughput screens or automatic expansion of pathway diagrams; not curated as such by hand; the effect may be indirect

Proteins and sites reported downstream:
[this protein]: Ser104 [REACH; PMID 32085646]
Ensa: Ser67 [REACH; PMID 32085646]; Ser109 [REACH; PMID 32085646]

Upstream protein: Arpp19
Protein name: cAMP-regulated phosphoprotein 19